Pathway: Phosphonate and phosphinate metabolism - Rhizobium acidisoli
KEGG pathway rad00440
Organism: Rhizobium acidisoli (Prokaryotes > Bacteria > Alphaproteobacteria > Rhizobium)
Derived from the reference map by orthology, which does not show that the pathway is active here.
Class: Metabolism > Metabolism of other amino acids

[Reactions]
* Methylphosphonate => alpha-D-Ribose 1-methylphosphonate 5-triphosphate. ATP + Methylphosphonate <=> alpha-D-Ribose 1-methylphosphonate 5-triphosphate + Adenine (R10185, EC 2.7.8.37). Catalysed by alpha-D-ribose 1-methylphosphonate 5-triphosphate synthase subunit PhnL: phnL (CO657_21240); alpha-D-ribose 1-methylphosphonate 5-triphosphate synthase subunit PhnI: CO657_21255; alpha-D-ribose 1-methylphosphonate 5-triphosphate synthase subunit PhnH: phnH (CO657_21260); alpha-D-ribose 1-methylphosphonate 5-triphosphate synthase subunit PhnG: phnG (CO657_21265).
* alpha-D-Ribose 1-methylphosphonate 5-triphosphate => alpha-D-Ribose 1-methylphosphonate 5-phosphate. alpha-D-Ribose 1-methylphosphonate 5-triphosphate + H2O <=> alpha-D-Ribose 1-methylphosphonate 5-phosphate + Diphosphate (R10186, EC 3.6.1.63). Catalysed by alpha-D-ribose 1-methylphosphonate 5-triphosphate diphosphatase: CO657_05795, CO657_21205.
* alpha-D-Ribose 1-methylphosphonate 5-phosphate => Methane + alpha-D-Ribose 1,2-cyclic phosphate 5-phosphate. alpha-D-Ribose 1-methylphosphonate 5-phosphate + S-Adenosyl-L-methionine + Reduced acceptor <=> alpha-D-Ribose 1,2-cyclic phosphate 5-phosphate + Methane + L-Methionine + 5'-Deoxyadenosine + Acceptor (R10204, EC 4.7.1.1). Catalysed by alpha-D-ribose 1-methylphosphonate 5-phosphate C-P lyase: CO657_21250.
* alpha-D-Ribose 1,2-cyclic phosphate 5-phosphate => D-Ribose 1,5-bisphosphate. alpha-D-Ribose 1,2-cyclic phosphate 5-phosphate + H2O <=> D-Ribose 1,5-bisphosphate (R10205, EC 3.1.4.55). Catalysed by phosphoribosyl 1,2-cyclic phosphate phosphodiesterase: CO657_09015.
